Pathway: Cyanoamino acid metabolism - Chryseobacterium glaciei
KEGG pathway chh00460
Organism: Chryseobacterium glaciei (Prokaryotes > Bacteria > Bacteroidota > Chryseobacterium)
Genes are placed on KEGG's reference pathway by orthology. The organism may not use every step.
Class: Metabolism > Metabolism of other amino acids

[Reactions]
  L-Asparagine => L-Aspartate. L-Asparagine + H2O <=> L-Aspartate + Ammonia (R00485, EC 3.5.1.1). Catalysed by L-asparaginase: A0O34_04140; L-asparaginase / beta-aspartyl-peptidase: A0O34_18380.
  3-Cyano-L-alanine => gamma-Glutamyl-beta-cyanoalanine. 3-Cyano-L-alanine + L-Glutamate <=> gamma-Glutamyl-beta-cyanoalanine + H2O (R03970, EC 2.3.2.2). Catalysed by gamma-glutamyltranspeptidase / glutathione hydrolase: A0O34_01640.
  3-Aminopropiononitrile => gamma-Glutamyl-beta-aminopropiononitrile. 3-Aminopropiononitrile + L-Glutamate <=> gamma-Glutamyl-beta-aminopropiononitrile + H2O (R03971, EC 2.3.2.2). Catalysed by gamma-glutamyltranspeptidase / glutathione hydrolase: A0O34_01640.
  Dhurrin => (S)-4-Hydroxymandelonitrile. Dhurrin + H2O <=> (S)-4-Hydroxymandelonitrile + beta-D-Glucose (R10035, EC 3.2.1.21). Catalysed by beta-glucosidase: A0O34_20435, A0O34_16140, A0O34_16415, A0O34_16975, A0O34_19365, A0O34_19380.
  Glycine <=> L-Serine. 5,10-Methylenetetrahydrofolate + Glycine + H2O <=> Tetrahydrofolate + L-Serine (R00945, EC 2.1.2.1). Catalysed by glycine hydroxymethyltransferase: glyA (A0O34_13900).
  Prunasin => Mandelonitrile. Prunasin + H2O <=> Mandelonitrile + D-Glucose (R02558, EC 3.2.1.21). Catalysed by beta-glucosidase: A0O34_20435, A0O34_16140, A0O34_16415, A0O34_16975, A0O34_19365, A0O34_19380.
  Amygdalin => Prunasin. Prunasin + D-Glucose <=> Amygdalin + H2O (R02985, EC 3.2.1.21). Catalysed by beta-glucosidase: A0O34_20435, A0O34_16140, A0O34_16415, A0O34_16975, A0O34_19365, A0O34_19380.
  Lotaustralin => (2R)-2-Hydroxy-2-methylbutanenitrile. Lotaustralin + H2O <=> (2R)-2-Hydroxy-2-methylbutanenitrile + beta-D-Glucose (R10039, EC 3.2.1.21). Catalysed by beta-glucosidase: A0O34_20435, A0O34_16140, A0O34_16415, A0O34_16975, A0O34_19365, A0O34_19380.
  Linamarin => Acetone cyanohydrin. Linamarin + H2O <=> Acetone cyanohydrin + beta-D-Glucose (R10040, EC 3.2.1.21). Catalysed by beta-glucosidase: A0O34_20435, A0O34_16140, A0O34_16415, A0O34_16975, A0O34_19365, A0O34_19380.
